A KEGG organism pathway
Organism: Balaenoptera musculus (blue whale) (Eukaryotes > Animals > Mammals > Artiodactyla)
Genes are placed on KEGG's reference pathway by orthology. The organism may not use every step.

Interactions and regulation (reference wiring, genes placed by orthology)
NCBP1 binds NCBP2/118889912 [NCBP2] and UPF1.
NUDT21 binds CPSF7/CPSF6/118893956 [CPSF6_7].
CLP1 binds PCF11.
The complex of FIP1L1 + CPSF3 + CPSF2 + CPSF1 + CPSF4/CPSF4L binds the complex of WDR33 + WDR82/118902483 [WDR82] + PPP1CC/PPP1CA/PPP1CB + SSU72/118899396 [SSU72]/118899397 [SSU72].
SYMPK binds the complex of CSTF1 + CSTF2T/CSTF2/118905341 [CSTF2] + CSTF3.
MSI1/MSI2/DAZAP1 binds PABPC1L group (PABPC1L, PABPC1, PABPC5, PABPC1L2B, PABPC4L, PABPC4, 118888204 [PABPC], 118897097 [PABPC], 118905607 [PABPC], 118906657 [PABPC]).
ETF1 binds the complex of UPF1 + UPF2 + UPF3A/UPF3B.
The complex of UPF1 + UPF2 + UPF3A/UPF3B binds GSPT1/GSPT2.
GSPT1/GSPT2 binds PABPC1L group.
SMG1 binds PPP2CB group (PPP2CB, PPP2CA, PPP2R1A, PPP2R1B, PPP2R2D, PPP2R2B, PPP2R2C, PPP2R2A, PPP2R3B, PPP2R3C, PPP2R3A, PPP2R5C, PPP2R5E, PPP2R5A, PPP2R5B, PPP2R5D, 118888619 [PPP2C], 118886659 [PPP2R2], 118906324 [PPP2R3], 118884194 [PPP2R5]) and SMG7.
SMG1 activates UPF1 by phosphorylation and binding.
SMG7 binds SMG5 and UPF1.
SMG5 binds UPF1.
PPP2CB group binds SMG5 and SMG6.
SMG6 binds UPF1.
HBS1L binds PELO.

Genes
RNMT (118906630): LOW QUALITY PROTEIN: mRNA cap guanine-N7 methyltransferase [K00565; EC 2.1.1.56]
ETF1 (118892057): peptide chain release factor subunit 1 [K03265]
GSPT1 (118880810): peptide chain release factor subunit 3 [K03267]
GSPT2 (118889297): peptide chain release factor subunit 3 [K03267]
PPP2R1A (118885093): serine/threonine-protein phosphatase 2A 65 kDa regulatory subunit A alpha isoform [K03456]
PPP2R1B (118899952): serine/threonine-protein phosphatase 2A 65 kDa regulatory subunit A beta isoform isoform X1 [K03456]
PPP2R2D (118883039): serine/threonine-protein phosphatase 2A 55 kDa regulatory subunit B delta isoform isoform X1 [K04354]
118886659: LOW QUALITY PROTEIN: serine/threonine-protein phosphatase 2A 55 kDa regulatory subunit B beta isoform-like [K04354]
PPP2R2B (118893486): serine/threonine-protein phosphatase 2A 55 kDa regulatory subunit B beta isoform isoform X1 [K04354]
PPP2R2C (118895412): protein phosphatase 2, regulatory subunit B, gamma isoform X1 [K04354]
PPP2R2A (118896575): serine/threonine-protein phosphatase 2A 55 kDa regulatory subunit B alpha isoform isoform X1 [K04354]
PPP2CB (118887909): serine/threonine-protein phosphatase 2A catalytic subunit beta isoform [K04382; EC 3.1.3.16]
118888619: serine/threonine-protein phosphatase 2A catalytic subunit beta isoform-like [K04382; EC 3.1.3.16]
PPP2CA (118892240): serine/threonine-protein phosphatase 2A catalytic subunit alpha isoform [K04382; EC 3.1.3.16]
SYMPK (118885202): symplekin [K06100]
PPP1CC (118879939): serine/threonine-protein phosphatase PP1-gamma catalytic subunit [K06269; EC 3.1.3.16]
PPP1CA (118898761): serine/threonine-protein phosphatase PP1-alpha catalytic subunit [K06269; EC 3.1.3.16]
PPP1CB (118905689): serine/threonine-protein phosphatase PP1-beta catalytic subunit [K06269; EC 3.1.3.16]
PELO (118891845): protein pelota [K06965]
SMG1 (118881049): serine/threonine-protein kinase SMG1 isoform X1 [K08873; EC 2.7.11.1]
SMG6 (118886197): protein SMG6 [K11124; EC 3.1.-.-]
SMG5 (118890336): protein SMG5 [K11125]
PPP2R3B (118888640): serine/threonine-protein phosphatase 2A regulatory subunit B'' subunit beta isoform X1 [K11583]
PPP2R3C (118890272): serine/threonine-protein phosphatase 2A regulatory subunit B'' subunit gamma isoform X1 [K11583]
PPP2R3A (118894234): serine/threonine-protein phosphatase 2A regulatory subunit B'' subunit alpha isoform X1 [K11583]
118906324: LOW QUALITY PROTEIN: serine/threonine-protein phosphatase 2A regulatory subunit B'' subunit gamma-like [K11583]
118884194: LOW QUALITY PROTEIN: serine/threonine-protein phosphatase 2A 56 kDa regulatory subunit epsilon isoform-like [K11584]
PPP2R5C (118888336): serine/threonine-protein phosphatase 2A 56 kDa regulatory subunit gamma isoform isoform X1 [K11584]
PPP2R5E (118890079): serine/threonine-protein phosphatase 2A 56 kDa regulatory subunit epsilon isoform isoform X1 [K11584]
PPP2R5A (118890818): serine/threonine-protein phosphatase 2A 56 kDa regulatory subunit alpha isoform [K11584]
PPP2R5B (118899903): serine/threonine-protein phosphatase 2A 56 kDa regulatory subunit beta isoform isoform X1 [K11584]
PPP2R5D (118904165): serine/threonine-protein phosphatase 2A 56 kDa regulatory subunit delta isoform [K11584]
DDX39B (118903599): spliceosome RNA helicase DDX39B [K12812; EC 5.6.2.7]
ACIN1 (118889589): apoptotic chromatin condensation inducer in the nucleus [K12875]
MAGOH (118891698): protein mago nashi [K12877]
118892953: protein mago nashi [K12877]
MAGOHB (118902399): protein mago nashi [K12877]
ALYREF (118887072): THO complex subunit 4 [K12881]
NCBP1 (118896516): nuclear cap-binding protein subunit 1 [K12882]
118889912: nuclear cap-binding protein subunit 2 [K12883]
NCBP2 (118894126): nuclear cap-binding protein subunit 2 [K12883]
EIF4A3 (118887224): eukaryotic initiation factor 4A-III [K13025; EC 5.6.2.7]
118880332: RNA-binding protein FUS [K13098]
FUS (118881196): RNA-binding protein FUS [K13098]
PNN (118889698): pinin [K13114]
PABPC1L (118880599): polyadenylate-binding protein [K13126]
PABPC1 (118883329): polyadenylate-binding protein [K13126]
118888204: polyadenylate-binding protein [K13126]
PABPC5 (118888312): polyadenylate-binding protein [K13126]
PABPC1L2B (118888856): polyadenylate-binding protein [K13126]
PABPC4L (118896166): polyadenylate-binding protein [K13126]
118897097: polyadenylate-binding protein [K13126]
PABPC4 (118897812): polyadenylate-binding protein [K13126]
118905607: polyadenylate-binding protein [K13126]
118906657: polyadenylate-binding protein [K13126]
SRRM1 (118892316): serine/arginine repetitive matrix protein 1 [K13171]
RNGTT (118905219): mRNA-capping enzyme isoform X1 [K13917; EC 2.7.7.50, 3.6.1.74]
NXT1 (118882015): NTF2-related export protein 1/2 [K14285]
NXT2 (118889158): NTF2-related export protein 1/2 [K14285]
PYM1 (118902607): partner of Y14 and mago [K14294]
CASC3 (118886747): protein CASC3 [K14323]
SAP18 (118884166): histone deacetylase complex subunit SAP18 [K14324]
UPF1 (118891966): regulator of nonsense transcripts 1 isoform X1 [K14326; EC 5.6.2.5, 5.6.2.3]
UPF2 (118890276): regulator of nonsense transcripts 2 [K14327]
UPF3A (118884440): regulator of nonsense transcripts 3 [K14328]
UPF3B (118888444): regulator of nonsense transcripts 3 [K14328]
PAPOLB (118881298): poly(A) polymerase beta [K14376; EC 2.7.7.19]
PAPOLA (118890950): LOW QUALITY PROTEIN: poly(A) polymerase alpha [K14376; EC 2.7.7.19]
PAPOLG (118905644): poly(A) polymerase gamma isoform X1 [K14376; EC 2.7.7.19]
PABPN1L (118884709): polyadenylate-binding protein 2 [K14396]
118890936: polyadenylate-binding protein 2 [K14396]
NUDT21 (118885307): cleavage and polyadenylation specificity factor subunit 5 [K14397]
118893956: cleavage and polyadenylation specificity factor subunit 6/7 [K14398]
CPSF7 (118898848): cleavage and polyadenylation specificity factor subunit 6/7 [K14398]
CPSF6 (118901582): cleavage and polyadenylation specificity factor subunit 6/7 [K14398]
CLP1 (118900207): polyribonucleotide 5'-hydroxyl-kinase Clp1 isoform X1 [K14399; EC 2.7.1.78]
PCF11 (118898868): pre-mRNA cleavage complex 2 protein Pcf11 [K14400]
CPSF1 (118883410): cleavage and polyadenylation specificity factor subunit 1 [K14401]
CPSF2 (118890225): cleavage and polyadenylation specificity factor subunit 2 [K14402]
CPSF3 (118906127): cleavage and polyadenylation specificity factor subunit 3 [K14403; EC 3.1.27.-]
CPSF4 (118881011): cleavage and polyadenylation specificity factor subunit 4 [K14404]
CPSF4L (118886282): cleavage and polyadenylation specificity factor subunit 4 [K14404]
FIP1L1 (118895169): pre-mRNA 3'-end-processing factor FIP1 [K14405]
CSTF1 (118881006): cleavage stimulation factor subunit 1 [K14406]
CSTF2T (118882430): cleavage stimulation factor subunit 2 [K14407]
CSTF2 (118888951): cleavage stimulation factor subunit 2 [K14407]
118905341: cleavage stimulation factor subunit 2 [K14407]
CSTF3 (118900073): cleavage stimulation factor subunit 3 [K14408]
SMG7 (118894453): protein SMG7 [K14409]
MSI1 (118880346): RNA-binding protein Musashi [K14411]
MSI2 (118886338): RNA-binding protein Musashi [K14411]
DAZAP1 (118891986): RNA-binding protein Musashi [K14411]
HBS1L (118905152): elongation factor 1 alpha-like protein [K14416]
118902483: COMPASS component SWD2 [K14962]
WDR82 (118903840): COMPASS component SWD2 [K14962]
WDR33 (118898333): polyadenylation factor subunit 2 [K15542]
SSU72 (118890186): RNA polymerase II subunit A C-terminal domain phosphatase SSU72 [K15544; EC 3.1.3.16]
118899396: LOW QUALITY PROTEIN: RNA polymerase II subunit A C-terminal domain phosphatase SSU72-like [K15544; EC 3.1.3.16]
118899397: RNA polymerase II subunit A C-terminal domain phosphatase SSU72-like [K15544; EC 3.1.3.16]
118884727: ATP-dependent RNA helicase DDX19A [K18655; EC 5.6.2.7]
118884728: ATP-dependent RNA helicase DDX19B isoform X1 [K18655; EC 5.6.2.7]
GLE1 (118897390): nucleoporin GLE1 [K18723]
TARDBP (118891782): TAR DNA-binding protein 43 [K23600]

The pathway described above: mRNA surveillance pathway - Balaenoptera musculus (blue whale)
KEGG pathway bmus03015
Class: Genetic Information Processing > Translation

The mRNA surveillance pathway is a quality control mechanism that detects and degrades abnormal mRNAs. These pathways include nonsense-mediated mRNA decay (NMD), nonstop mRNA decay (NSD), and no-go decay (NGD). NMD is a mechanism that eliminates mRNAs containing premature translation-termination codons (PTCs). In vertebrates, PTCs trigger efficient NMD when located upstream of an exon junction complex (EJC). Upf3, together with Upf1 and Upf2, may signal the presence of the PTC to the 5'end of the transcript, resulting in decapping and rapid exonucleolytic digestion of the mRNA. In the NSD pathway, which targets mRNAs lacking termination codons, the ribosome is believed to translate through the 3' untranslated region and stall at the end of the poly(A) tail. NSD involves an eRF3-like protein, Ski7p, which is hypothesized to bind the empty A site of the ribosome and recruit the exosome to degrade the mRNA from the 3' end. NGD targets mRNAs with stalls in translation elongation for endonucleolytic cleavage in a process involving the Dom34 and Hbs1 proteins.
